GDP-L-fucose biosynthesis via de novo pathway in Hymenobacter elongatus

Class: Nucleotide-sugar biosynthesis. Proteins placed by automatic annotation (unreviewed entries).

Sub-pathway: GDP-L-fucose from GDP-alpha-D-mannose
Step 2 of 2: GDP-L-fucose synthase (EC 1.1.1.271). Genes: fcl (E5J99_17855, A0A4Z0PGA6)
  GDP-beta-L-fucose + NADP(+) = GDP-4-dehydro-alpha-D-rhamnose + NADPH + H(+) [RHEA:18885]
